PHAs Metabolism in Aquamicrobium aerolatum DSM 21857
Subsystem of EMBL GEMs Aquamicrobium aerolatum DSM 21857, a genome-scale metabolic model of Aquamicrobium aerolatum DSM 21857. It holds 22 reactions and 2 genes.
The model file names no subsystems; reactions are grouped by the subsystem or pathway that their identifiers have in BiGG, VMH, KEGG or MetaCyc, so a group may be only a fragment of its pathway.

1. 3 Hydroxyacyl ACPCoA Transacylase
   (R)-3-Hydroxydecanoyl-[acyl-carrier protein] + CoA <=> Acyl carrier protein + (R)-Hydroxydecanoyl-CoA  (cytosol)

2. 3 Hydroxyacyl ACPCoA Transacylase
   (R)-3-Hydroxytetradecanoyl-[acyl-carrier protein] + CoA <=> Acyl carrier protein + (R)-3-hydroxytetradecanoyl-coa  (cytosol)

3. 3 Hydroxyacyl ACPCoA Transacylase
   (R)-3-Hydroxyhexanoyl-[acyl-carrier protein] + CoA <=> Acyl carrier protein + (R)-Hydroxyhexanoyl-CoA  (cytosol)

4. 3 Hydroxyacyl ACPCoA Transacylase
   (R)-3-Hydroxyoctanoyl-[acyl-carrier protein] + CoA <=> Acyl carrier protein + (R)-Hydroxyoctanoyl-CoA  (cytosol)

5. PHAPC80
   (R)-Hydroxyoctanoyl-CoA + Medium-chain length Polyhydroxyalkanoate growing. => CoA + C8:0-Medium-chain length Polyhydroxyalkanoate.  (cytosol)
   Genes: WP_091520221.1

6. DPHAPC80
   CoA + C8:0-Medium-chain length Polyhydroxyalkanoate. => (R)-Hydroxyoctanoyl-CoA + Medium-chain length Polyhydroxyalkanoate growing.  (cytosol)

7. 3R  3 Hydroxyacyl CoANADP oxidoreductase, EC 1.1.1.36
   3-Oxooctanoyl-CoA + H+ + NADPH <=> NADP+ + (R)-Hydroxyoctanoyl-CoA  (cytosol)
   Genes: WP_091518854.1

8. PHAPC100
   (R)-Hydroxydecanoyl-CoA + Medium-chain length Polyhydroxyalkanoate growing. => CoA + C10:0-Medium-chain length Polyhydroxyalkanoate.  (cytosol)
   Genes: WP_091520221.1

9. DPHAPC100
   CoA + C10:0-Medium-chain length Polyhydroxyalkanoate. => (R)-Hydroxydecanoyl-CoA + Medium-chain length Polyhydroxyalkanoate growing.  (cytosol)

10. 3R  3 Hydroxyacyl CoANADP oxidoreductase, EC 1.1.1.36
   3-Oxodecanoyl-CoA + H+ + NADPH <=> NADP+ + (R)-Hydroxydecanoyl-CoA  (cytosol)
   Genes: WP_091518854.1

11. PHAPC120
   (R)-3-Hydroxydodecanoyl-CoA + Medium-chain length Polyhydroxyalkanoate growing. => CoA + C12:0-Medium-chain length Polyhydroxyalkanoate.  (cytosol)
   Genes: WP_091520221.1

12. DPHAPC120
   CoA + C12:0-Medium-chain length Polyhydroxyalkanoate. => (R)-3-Hydroxydodecanoyl-CoA + Medium-chain length Polyhydroxyalkanoate growing.  (cytosol)

13. PHAPC121
   (R)-Hydroxydodecanoyl-5-en-CoA + Medium-chain length Polyhydroxyalkanoate growing. => CoA + C12:1-Medium-chain length Polyhydroxyalkanoate.  (cytosol)
   Genes: WP_091520221.1

14. DPHAPC121
   CoA + C12:1-Medium-chain length Polyhydroxyalkanoate. => (R)-Hydroxydodecanoyl-5-en-CoA + Medium-chain length Polyhydroxyalkanoate growing.  (cytosol)

15. PHAPC140
   (R)-3-hydroxytetradecanoyl-coa + Medium-chain length Polyhydroxyalkanoate growing. => CoA + C14:0-Medium-chain length Polyhydroxyalkanoate.  (cytosol)
   Genes: WP_091520221.1

16. DPHAPC140
   CoA + C14:0-Medium-chain length Polyhydroxyalkanoate. => (R)-3-hydroxytetradecanoyl-coa + Medium-chain length Polyhydroxyalkanoate growing.  (cytosol)

17. 3R  3 Hydroxyacyl CoANADP oxidoreductase, EC 1.1.1.36
   3-Oxotetradecanoyl-CoA + H+ + NADPH <=> NADP+ + (R)-3-hydroxytetradecanoyl-coa  (cytosol)
   Genes: WP_091518854.1

18. PHAPC141
   (R)-3-hydroxy-cis-myristol-7-eoyl-CoA + Medium-chain length Polyhydroxyalkanoate growing. => CoA + C14:1-Medium-chain length Polyhydroxyalkanoate.  (cytosol)
   Genes: WP_091520221.1

19. DPHAPC141
   CoA + C14:1-Medium-chain length Polyhydroxyalkanoate. => (R)-3-hydroxy-cis-myristol-7-eoyl-CoA + Medium-chain length Polyhydroxyalkanoate growing.  (cytosol)

20. PHAPC60
   (R)-Hydroxyhexanoyl-CoA + Medium-chain length Polyhydroxyalkanoate growing. => CoA + C6:0-Medium-chain length Polyhydroxyalkanoate  (cytosol)
   Genes: WP_091520221.1

21. DPHAPC60
   CoA + C6:0-Medium-chain length Polyhydroxyalkanoate => (R)-Hydroxyhexanoyl-CoA + Medium-chain length Polyhydroxyalkanoate growing.  (cytosol)

22. 3R  3 Hydroxyacyl CoANADP oxidoreductase, EC 1.1.1.36
   3-Oxohexanoyl-CoA + H+ + NADPH <=> NADP+ + (R)-Hydroxyhexanoyl-CoA  (cytosol)
   Genes: WP_091518854.1